Organism: Roseisalinus antarcticus. Proteins placed by automatic annotation (unreviewed entries).

Sub-pathway: 1-deoxy-D-xylulose 5-phosphate from D-glyceraldehyde 3-phosphate and pyruvate
Step 1 of 1: 1-deoxy-D-xylulose-5-phosphate synthase (EC 2.2.1.7). Genes: dxs_2 (ROA7023_01197, A0A1Y5S612), dxs_1 (ROA7023_01099, A0A1Y5S7X6)
  D-glyceraldehyde 3-phosphate + pyruvate + H(+) = 1-deoxy-D-xylulose 5-phosphate + CO2 [RHEA:12605]

Pathway: 1-deoxy-D-xylulose 5-phosphate biosynthesis (metabolic intermediate biosynthesis) in Roseisalinus antarcticus.
